MapMan bin: Protein translocation > chloroplast > outer envelope insertion system
Species: Capsicum annuum
Database: MapMan bin assignment (PLAZA 5.0)
Identifier: 23.1.1
Parent bin: Protein translocation > chloroplast
Child terms with annotated genes: Protein translocation > chloroplast > outer envelope insertion system > chaperone (AKR2) (1)

Protein translocation > chloroplast > outer envelope insertion system > chaperone (AKR2) (1):
- CAN.G1577.22
